Organism: Zea mays Oh43
Source: MaizeGDB_E2P2_Oh43 E2P2 pathway table (computationally predicted pathway/genome database)

Steps:
1. L-cysteine + hydrogen cyanide => hydrogen sulfide + 3-cyano-L-alanine + H+ (EC 4.4.1.9)
   enzyme: L-3-cyanoalanine synthase, encoded by Zm00039ab089340, Zm00039ab384830
2. H+ + 2 H2O + 3-cyano-L-alanine => ammonium + L-aspartate (EC 3.5.5.4)
   enzyme: cyanoalanine nitrilase, encoded by Zm00039ab189190, Zm00039ab253690
3. H+ + H2O + 3-cyano-L-alanine <=> L-asparagine (EC 4.2.1.65)
   no enzyme is linked to this step in the database
   follows step 1

Genes (4): Zm00039ab089340, Zm00039ab384830, Zm00039ab189190, Zm00039ab253690

The pathway described above is: cyanide detoxification I

Identifier: ASPSYNII-PWY
Synonyms: asparagine biosynthesis II; β-cyanoalanine biosynthesis; cyanide detoxification
Pathway class: Degradation/Utilization/Assimilation - Other; L-asparagine Biosynthesis; Cyanide Detoxification
Linked pathways: hydrogen cyanide -> cyanide degradation
Evidence in the reference record: computational, curator inference
References: PMID 16786295, 11060302, 10889265

Summary (from the reference record of this pathway):
Since the early 1960s, studies have shown that C-14 labelled hydrocyanic acid can be incorporated to asparagine in the seedlings of an array of plants, including sorghum, barley, pea, flax, and soybean [PMID 4798760]. Enzymes that catalyze the two sequential reactions, β-cyanoalanine synthase and β-cyanoalanine hydrolase have been isolated and their enzyme activities have been confirmed in Arabidopsis and other higher plants[PMID 4627358, 11060302, 1055433, 10845460, 10889265]. However the significance of this pathway in asparagine biosynthesis is still not clear. It is argued that it may only serve a role in cyanide detoxification[PMID 4627358, 11060302]. Cyanide is toxic to all living cells. It is a by-product of ethylene biosynthesis in plants (see ethylene biosynthesis I (plants)) and is detoxified to β-cyanoalanine, a non-protein amino acid. β-cyanoalanine is wide-spread in higher plants and is neurotoxic to many animals. It can serve as a plant defense molecule against predators. In many plants, β-cyanoalanine can be further metabolized to asparagine and aspartate[PMID 11060302]. In addition to be a byproduct of ethylene biosynthesis, cyanide is also released from cyanogenic plants, as a defense mechanism (see linamarin degradation).
